Serotonin biosynthesis in Gavia stellata

Class: Aromatic compound metabolism. Proteins placed by automatic annotation (unreviewed entries).

Sub-pathway: serotonin from L-tryptophan
Step 1 of 2: tryptophan 5-monooxygenase (EC 1.14.16.4). Genes: N328_08982 (A0A093F965)
  (6R)-L-erythro-5,6,7,8-tetrahydrobiopterin + L-tryptophan + O2 = 5-hydroxy-L-tryptophan + (4aS,6R)-4a-hydroxy-L-erythro-5,6,7,8-tetrahydrobiopterin [RHEA:16709]
